1D-myo-inositol hexakisphosphate biosynthesis V (from Ins(1,3,4)P3)

Organism: Zea mays B73
Source: MaizeGDB_E2P2_B73 E2P2 pathway table (computationally predicted pathway/genome database)

Identifier: PWY-6554
Synonyms: phytate biosynthesis
Pathway class: Phytate Biosynthesis
Linked pathways: phytate -> inositol diphosphates biosynthesis
Evidence in the reference record: computational

Summary (from the reference record of this pathway):
Summary from MetaCyc: General Background 1D-myo-inositol 1,2,3,4,5,6-hexakisphosphate (phytate, phytic acid) is one of the most prevalent forms of phosphorylated inositols in the eukaryotic cell, with a total concentration of 15-100 μM [PMID 3426614, 1684044, 8435066]. It's cellular distribution is not completely known - some of it is soluble, some is "wall-papered" around membranes, while some is bound to proteins [PMID 9838040]. In plant seeds, large amount of phytate are complexed with cations and deposited as globular inclusions in membrane-bound storage bodies [PMID 15700415]. The compound has been proposed to have a number of signaling roles, including regulation of insulin exocytosis [PMID 9114007], regulation of nuclear mRNA export [PMID 10390371, 10683435], binding of the clathrin assembly proteins AP2 and AP3 [PMID 1849645, 1371119], inhibition of clathrin cage assembly [PMID 7814377, 7829485], and inhibition of serine and threonine protein phosphatases that are thought to regulate L-type Ca2+ channels [PMID 9334307]. About This Pathway In plant cells phytate serves as a storage form of myo-inositol, phosphate and mineral nutrients for utilization during seed germination and seedling growth. It is deposited within single-membrane storage organelles referred to as protein bodies and is usually present as mixed complexes with different cations, including K+, Mg2+, Ca2+, Fe2+, and Zn2+, known as phytin [PMID 11590064, 8744268]. Although phytin only makes up about 1% of the seed weight, it may contain up to 80% of the total seed phosphorus [PMID 15700415]. Phytate is also present in other plant tissues and organs such as pollen, roots, tuber and turions in smaller quantities [PMID 14568069]. One phytate biosynthetic pathway found in plants proceeds from D-myo-inositol (1,4,5)-trisphosphate (produced by phospholipase C) as described in 1D-myo-inositol hexakisphosphate biosynthesis I (from Ins(1,4,5)P3) by a series of successive phosphorylations carried out by only two enzymes. A second, indirect pathway, has been suggested to occur via D-myo-inositol (1,3,4)-trisphosphate. The pathway is indirect because D-myo-inositol (1,3,4)-trisphosphate itself is produced from D-myo-inositol (1,4,5)-trisphosphate (see D-myo-inositol (1,3,4)-trisphosphate biosynthesis). However, once formed, D-myo-inositol (1,3,4)-trisphosphate can be phosphorylated by inositol-tetrakisphosphate 1-kinase [multifunctional] (AT5G16760.1), an enzyme that does not recognize D-myo-inositol (1,4,5)-trisphosphate as substrate [PMID 14568069]. The products of AT5G16760.1 are then phosphorylated further by the same enzymes used in 1D-myo-inositol hexakisphosphate biosynthesis I (from Ins(1,4,5)P3).

Steps:
1. D-myo-inositol (1,3,4)-trisphosphate + ATP => H+ + D-myo-inositol (1,3,4,6)-tetrakisphosphate + ADP (EC 2.7.1.159; 2.7.1.133-RXN)
   no enzyme is linked to this step in the database
2. D-myo-inositol (1,3,4,6)-tetrakisphosphate + ATP => H+ + D-myo-inositol 1,3,4,5,6-pentakisphosphate + ADP (EC 2.7.1.140; 2.7.1.140-RXN)
   enzyme: inositol-tetrakisphosphate 5-kinase, encoded by Zm00001eb049690, Zm00001eb076370, Zm00001eb221960, Zm00001eb242280, Zm00001eb277740, Zm00001eb277760, Zm00001eb283920, Zm00001eb287040, Zm00001eb337080, Zm00001eb396850
3. D-myo-inositol (1,3,4)-trisphosphate + ATP => H+ + D-myo-inositol (1,3,4,5)-tetrakisphosphate + ADP (EC 2.7.1.159; 2.7.1.139-RXN)
   enzyme: inositol-1,3,4-trisphosphate 5/6-kinase, encoded by Zm00001eb024800, Zm00001eb025670, Zm00001eb055860, Zm00001eb095940, Zm00001eb240900, Zm00001eb277720, Zm00001eb283940, Zm00001eb318540, Zm00001eb321190, Zm00001eb373440, Zm00001eb399350
4. D-myo-inositol (1,3,4,5)-tetrakisphosphate + ATP => H+ + D-myo-inositol 1,3,4,5,6-pentakisphosphate + ADP (EC 2.7.1.151; RXN-7184)
   enzyme: inositol-polyphosphate multikinase, encoded by Zm00001eb049690, Zm00001eb076370, Zm00001eb221960, Zm00001eb242280, Zm00001eb277740, Zm00001eb277760, Zm00001eb283920, Zm00001eb287040, Zm00001eb337080, Zm00001eb396850
5. ATP + D-myo-inositol 1,3,4,5,6-pentakisphosphate => ADP + phytate + H+ (EC 2.7.1.158; RXN-7163)
   enzyme: inositol-pentakisphosphate 2-kinase, encoded by Zm00001eb067500, Zm00001eb432760
   follows step 2

Genes (23): Zm00001eb049690, Zm00001eb076370, Zm00001eb221960, Zm00001eb242280, Zm00001eb277740, Zm00001eb277760, Zm00001eb283920, Zm00001eb287040, Zm00001eb337080, Zm00001eb396850, Zm00001eb024800, Zm00001eb025670, Zm00001eb055860, Zm00001eb095940, Zm00001eb240900, Zm00001eb277720, Zm00001eb283940, Zm00001eb318540, Zm00001eb321190, Zm00001eb373440, Zm00001eb399350, Zm00001eb067500, Zm00001eb432760
